Organism: Conservatibacter flavescens. Proteins placed by automatic annotation (unreviewed entries).

Sub-pathway: N(2)-acetyl-L-ornithine from L-glutamate
Step 1 of 4: amino-acid N-acetyltransferase (EC 2.3.1.1). Genes: argA (CVP05_06865, A0A2M8S2B2)
  L-glutamate + acetyl-CoA = N-acetyl-L-glutamate + CoA + H(+) [RHEA:24292]
Step 2 of 4: acetylglutamate kinase (EC 2.7.2.8). Genes: argB (CVP05_06185, A0A2M8S2V8)
  N-acetyl-L-glutamate + ATP = N-acetyl-L-glutamyl 5-phosphate + ADP [RHEA:14629]
Step 3 of 4: N-acetyl-gamma-glutamyl-phosphate reductase (EC 1.2.1.38). Genes: argC (CVP05_06180, A0A2M8S2T2)
  N-acetyl-L-glutamate 5-semialdehyde + phosphate + NADP(+) = N-acetyl-L-glutamyl 5-phosphate + NADPH + H(+) [RHEA:21588]
Step 4 of 4: acetylornithine transaminase (EC 2.6.1.11). Genes: argD (CVP05_04330, A0A2M8S3U0)
  N(2)-acetyl-L-ornithine + 2-oxoglutarate = N-acetyl-L-glutamate 5-semialdehyde + L-glutamate [RHEA:18049]

Sub-pathway: carbamoyl phosphate from bicarbonate
Step 1 of 1: carbamoyl-phosphate synthase (glutamine-hydrolyzing) (EC 6.3.5.5). Genes: carA (CVP05_12325, A0A2M8RZA3)
  hydrogencarbonate + L-glutamine + 2 ATP + H2O = carbamoyl phosphate + L-glutamate + 2 ADP + phosphate + 2 H(+) [RHEA:18633]
  L-glutamine + H2O = L-glutamate + NH4(+) [RHEA:15889]
Step 1 of 1: carbamoyl-phosphate synthase (glutamine-hydrolyzing) (EC 6.3.5.5); carbamoyl-phosphate synthase (ammonia) (EC 6.3.4.16). Genes: carB (CVP05_12320, A0A2M8RZA7)
  hydrogencarbonate + L-glutamine + 2 ATP + H2O = carbamoyl phosphate + L-glutamate + 2 ADP + phosphate + 2 H(+) [RHEA:18633]
  hydrogencarbonate + NH4(+) + 2 ATP = carbamoyl phosphate + 2 ADP + phosphate + 2 H(+) [RHEA:18029]

Sub-pathway: L-arginine from L-ornithine and carbamoyl phosphate
Step 2 of 3: argininosuccinate synthase (EC 6.3.4.5). Genes: argG (CVP05_11480, A0A2M8RZQ0)
  L-citrulline + L-aspartate + ATP = 2-(N(omega)-L-arginino)succinate + AMP + diphosphate + H(+) [RHEA:10932]
Step 3 of 3: argininosuccinate lyase (EC 4.3.2.1). Genes: argH (CVP05_06190, A0A2M8S2U7)
  2-(N(omega)-L-arginino)succinate = fumarate + L-arginine [RHEA:24020]

Not placed at a step:
Other members. Genes: argR (CVP05_03920, A0A2M8S416)

Pathway: L-arginine biosynthesis (amino-acid biosynthesis) in Conservatibacter flavescens.
